# Aminoacyl-tRNA biosynthesis - Borrelia parkeri
KEGG pathway bpak00970
Organism: Borrelia parkeri (Prokaryotes > Bacteria > Spirochaetota > Borrelia)
Projected from a reference pathway through KEGG orthologs, so not all of it need apply to this organism.
Class: Genetic Information Processing > Translation

[Reactions]
L-Tyrosine => L-Tyrosyl-tRNA(Tyr). ATP + L-Tyrosine + tRNA(Tyr) <=> AMP + Diphosphate + L-Tyrosyl-tRNA(Tyr) (R02918, EC 6.1.1.1). Catalysed by tyrosyl-tRNA synthetase: X966_01830.
L-Alanine => L-Alanyl-tRNA. ATP + L-Alanine + tRNA(Ala) <=> AMP + Diphosphate + L-Alanyl-tRNA (R03038, EC 6.1.1.7). Catalysed by alanyl-tRNA synthetase: X966_01095.
L-Arginine => L-Arginyl-tRNA(Arg). ATP + L-Arginine + tRNA(Arg) <=> AMP + Diphosphate + L-Arginyl-tRNA(Arg) (R03646, EC 6.1.1.19). Catalysed by arginyl-tRNA synthetase: X966_03000.
L-Asparagine => L-Asparaginyl-tRNA(Asn). ATP + L-Asparagine + tRNA(Asn) <=> AMP + Diphosphate + L-Asparaginyl-tRNA(Asn) (R03648, EC 6.1.1.22). Catalysed by asparaginyl-tRNA synthetase: X966_00495.
L-Asparaginyl-tRNA(Asn) => L-Aspartyl-tRNA(Asn). L-Asparaginyl-tRNA(Asn) + L-Glutamate + Orthophosphate + ADP <=> L-Aspartyl-tRNA(Asn) + L-Glutamine + ATP + H2O (R04212, EC 6.3.5.6). Catalysed by aspartyl-tRNA(Asn)/glutamyl-tRNA(Gln) amidotransferase subunit A: X966_01705; aspartyl-tRNA(Asn)/glutamyl-tRNA(Gln) amidotransferase subunit B: X966_01700; aspartyl-tRNA(Asn)/glutamyl-tRNA(Gln) amidotransferase subunit C: X966_01710.
L-Cysteine => L-Cysteinyl-tRNA(Cys). ATP + L-Cysteine + tRNA(Cys) <=> AMP + Diphosphate + L-Cysteinyl-tRNA(Cys) (R03650, EC 6.1.1.16). Catalysed by cysteinyl-tRNA synthetase: cysS (X966_03025).
Glutaminyl-tRNA => L-Glutamyl-tRNA(Gln). Glutaminyl-tRNA + L-Glutamate + Orthophosphate + ADP <=> L-Glutamyl-tRNA(Gln) + L-Glutamine + ATP + H2O (R03905, EC 6.3.5.7). Catalysed by aspartyl-tRNA(Asn)/glutamyl-tRNA(Gln) amidotransferase subunit A: X966_01705; aspartyl-tRNA(Asn)/glutamyl-tRNA(Gln) amidotransferase subunit B: X966_01700; aspartyl-tRNA(Asn)/glutamyl-tRNA(Gln) amidotransferase subunit C: X966_01710.
Glycine => Glycyl-tRNA(Gly). ATP + Glycine + tRNA(Gly) <=> AMP + Diphosphate + Glycyl-tRNA(Gly) (R03654, EC 6.1.1.14). Catalysed by glycyl-tRNA synthetase: X966_01835.
L-Histidine => L-Histidyl-tRNA(His). ATP + L-Histidine + tRNA(His) <=> AMP + Diphosphate + L-Histidyl-tRNA(His) (R03655, EC 6.1.1.21). Catalysed by histidyl-tRNA synthetase: X966_00670.
L-Isoleucine => L-Isoleucyl-tRNA(Ile). ATP + L-Isoleucine + tRNA(Ile) <=> AMP + Diphosphate + L-Isoleucyl-tRNA(Ile) (R03656, EC 6.1.1.5). Catalysed by isoleucyl-tRNA synthetase: X966_04290.
L-Leucine => L-Leucyl-tRNA. ATP + L-Leucine + tRNA(Leu) <=> AMP + Diphosphate + L-Leucyl-tRNA (R03657, EC 6.1.1.4). Catalysed by leucyl-tRNA synthetase: X966_01260.
L-Lysine => L-Lysyl-tRNA. ATP + L-Lysine + tRNA(Lys) <=> AMP + Diphosphate + L-Lysyl-tRNA (R03658, EC 6.1.1.6). Catalysed by lysyl-tRNA synthetase, class I: X966_03350.
L-Methionine => L-Methionyl-tRNA. ATP + L-Methionine + tRNA(Met) <=> AMP + Diphosphate + L-Methionyl-tRNA (R03659, EC 6.1.1.10). Catalysed by methionyl-tRNA synthetase: X966_02970.
L-Methionyl-tRNA + 10-Formyltetrahydrofolate <=> Tetrahydrofolate + N-Formylmethionyl-tRNA (R03940, EC 2.1.2.9). Catalysed by methionyl-tRNA formyltransferase: X966_00315.
L-Phenylalanine => L-Phenylalanyl-tRNA(Phe). ATP + L-Phenylalanine + tRNA(Phe) <=> AMP + Diphosphate + L-Phenylalanyl-tRNA(Phe) (R03660, EC 6.1.1.20). Catalysed by phenylalanyl-tRNA synthetase alpha chain: pheS (X966_02585); phenylalanyl-tRNA synthetase beta chain: X966_02590.
L-Proline => L-Prolyl-tRNA(Pro). ATP + L-Proline + tRNA(Pro) <=> AMP + Diphosphate + L-Prolyl-tRNA(Pro) (R03661, EC 6.1.1.15). Catalysed by prolyl-tRNA synthetase: X966_02000.
L-Serine => L-Seryl-tRNA(Ser). ATP + L-Serine + tRNA(Ser) <=> AMP + Diphosphate + L-Seryl-tRNA(Ser) (R03662, EC 6.1.1.11). Catalysed by seryl-tRNA synthetase: X966_01120.
L-Threonine => L-Threonyl-tRNA(Thr). ATP + L-Threonine + tRNA(Thr) <=> AMP + Diphosphate + L-Threonyl-tRNA(Thr) (R03663, EC 6.1.1.3). Catalysed by threonyl-tRNA synthetase: X966_03675.
L-Tryptophan => L-Tryptophanyl-tRNA(Trp). ATP + L-Tryptophan + tRNA(Trp) <=> AMP + Diphosphate + L-Tryptophanyl-tRNA(Trp) (R03664, EC 6.1.1.2). Catalysed by tryptophanyl-tRNA synthetase: X966_00025.
L-Valine => L-Valyl-tRNA(Val). ATP + L-Valine + tRNA(Val) <=> AMP + Diphosphate + L-Valyl-tRNA(Val) (R03665, EC 6.1.1.9). Catalysed by valyl-tRNA synthetase: X966_03780.
L-Aspartate => L-Aspartyl-tRNA(Asp). tRNA(Asp) + L-Aspartate + ATP <=> L-Aspartyl-tRNA(Asp) + Diphosphate + AMP (R05577, EC 6.1.1.12). Catalysed by aspartyl-tRNA synthetase: aspS (X966_02235).
L-Glutamate => L-Glutamyl-tRNA(Glu). tRNA(Glu) + L-Glutamate + ATP <=> L-Glutamyl-tRNA(Glu) + Diphosphate + AMP (R05578, EC 6.1.1.17). Catalysed by glutamyl-tRNA synthetase: X966_01840.
L-Serine => L-Seryl-tRNA(Sec). ATP + L-Serine + tRNA(Sec) <=> AMP + Diphosphate + L-Seryl-tRNA(Sec) (R08218, EC 6.1.1.11). Catalysed by seryl-tRNA synthetase: X966_01120.

[Other genes on the map]
X966_02120: tRNA-Ala [K14218]
X966_02315: tRNA-Arg [K14219]
X966_03075: tRNA-Arg [K14219]
X966_03815: tRNA-Arg [K14219]
X966_03180: tRNA-Asn [K14220]
X966_03210: tRNA-Asp [K14221]
X966_00975: tRNA-Cys [K14222]
X966_04035: tRNA-Gln [K14223]
X966_02690: tRNA-Glu [K14224]
X966_00235: tRNA-Gly [K14225]
X966_03085: tRNA-Gly [K14225]
X966_03070: tRNA-His [K14226]
X966_02115: tRNA-Ile [K14227]
X966_01255: tRNA-Leu [K14228]
X966_02890: tRNA-Leu [K14228]
X966_03080: tRNA-Leu [K14228]
X966_03890: tRNA-Leu [K14228]
X966_02695: tRNA-Lys [K14229]
X966_02700: tRNA-Lys [K14229]
X966_01055: tRNA-Met [K14230]
X966_03120: tRNA-Met [K14230]
X966_03150: tRNA-Met [K14230]
X966_00995: tRNA-Phe [K14231]
X966_03810: tRNA-Pro [K14232]
X966_02300: tRNA-Ser [K14233]
X966_02305: tRNA-Ser [K14233]
X966_02320: tRNA-Ser [K14233]
X966_01965: tRNA-Thr [K14234]
X966_03610: tRNA-Thr [K14234]
X966_01955: tRNA-Trp [K14235]
X966_03615: tRNA-Tyr [K14236]
X966_03500: tRNA-Val [K14237]
